Pathway: O-Antigen nucleotide sugar biosynthesis - Hydrogenophaga sp. SNF1
KEGG pathway hydr00541
Organism: Hydrogenophaga sp. SNF1 (Prokaryotes > Bacteria > Betaproteobacteria > Hydrogenophaga)
Projected from a reference pathway through KEGG orthologs, so not all of it need apply to this organism.
Class: Metabolism > Glycan biosynthesis and metabolism

CMP-KDO biosynthesis, ribulose-5P => CMP-KDO (module M00063, complete in this genome):
Step 1: D-Ribulose 5-phosphate <=> D-Arabinose 5-phosphate. D-Arabinose 5-phosphate <=> D-Ribulose 5-phosphate (R01530, EC 5.3.1.13). Catalysed by arabinose-5-phosphate isomerase: SOM08_22420.
Step 2: D-Arabinose 5-phosphate => 3-Deoxy-D-manno-octulosonate 8-phosphate. 3-Deoxy-D-manno-octulosonate 8-phosphate + Orthophosphate <=> Phosphoenolpyruvate + D-Arabinose 5-phosphate + H2O (R03254, EC 2.5.1.55). Catalysed by 2-dehydro-3-deoxyphosphooctonate aldolase (KDO 8-P synthase): kdsA (SOM08_12700).
Step 3: 3-Deoxy-D-manno-octulosonate 8-phosphate => 3-Deoxy-D-manno-octulosonate. 3-Deoxy-D-manno-octulosonate 8-phosphate + H2O <=> 3-Deoxy-D-manno-octulosonate + Orthophosphate (R03350, EC 3.1.3.45). Catalysed by 3-deoxy-D-manno-octulosonate 8-phosphate phosphatase (KDO 8-P phosphatase): SOM08_22415.
Step 4: 3-Deoxy-D-manno-octulosonate => CMP-3-deoxy-D-manno-octulosonate. CTP + 3-Deoxy-D-manno-octulosonate <=> Diphosphate + CMP-3-deoxy-D-manno-octulosonate (R03351, EC 2.7.7.38). Catalysed by 3-deoxy-manno-octulosonate cytidylyltransferase (CMP-KDO synthetase): kdsB (SOM08_13840).

dTDP-L-Rha biosynthesis, Glc-1P => dTDP-L-Rha (module M00793, complete in this genome):
Step 1: D-Glucose 1-phosphate => dTDP-glucose. dTTP + D-Glucose 1-phosphate <=> Diphosphate + dTDP-glucose (R02328, EC 2.7.7.24). Catalysed by glucose-1-phosphate thymidylyltransferase: rfbA (SOM08_01395).
Step 2: dTDP-glucose => dTDP-4-oxo-6-deoxy-D-glucose. dTDP-glucose <=> dTDP-4-oxo-6-deoxy-D-glucose + H2O (R06513, EC 4.2.1.46). Catalysed by dTDP-glucose 4,6-dehydratase: rfbB (SOM08_01405).
Step 3: dTDP-4-oxo-6-deoxy-D-glucose <=> dTDP-4-dehydro-beta-L-rhamnose (R06514, EC 5.1.3.13). Catalysed by dTDP-4-dehydrorhamnose 3,5-epimerase: rfbC (SOM08_01390).
Step 4: dTDP-4-dehydro-beta-L-rhamnose => dTDP-L-rhamnose. dTDP-L-rhamnose + NADP+ <=> dTDP-4-dehydro-beta-L-rhamnose + NADPH + H+ (R02777, EC 1.1.1.133). Catalysed by dTDP-4-dehydrorhamnose reductase: SOM08_01240, rfbD (SOM08_01400).

UDP-QuiNAc biosynthesis, UDP-GlcNAc => UDP-QuiNAc (module M01009, complete in this genome):
Step 1: UDP-N-acetyl-alpha-D-glucosamine => UDP-2-acetamido-4-dehydro-2,6-dideoxyglucose. UDP-N-acetyl-alpha-D-glucosamine <=> UDP-2-acetamido-4-dehydro-2,6-dideoxyglucose + H2O (R10266, EC 4.2.1.135). Catalysed by UDP-N-acetylglucosamine 4,6-dehydratase: SOM08_01210.
Step 2: UDP-2-acetamido-4-dehydro-2,6-dideoxyglucose => UDP-2-acetamido-2,6-dideoxy-alpha-D-glucose. UDP-2-acetamido-4-dehydro-2,6-dideoxyglucose + NADPH + H+ <=> UDP-2-acetamido-2,6-dideoxy-alpha-D-glucose + NADP+ (R12556, EC 1.1.1.426). Catalysed by UDP-N-acetyl-alpha-D-quinovosamine dehydrogenase: SOM08_01225. Alternatively: UDP-2-acetamido-4-dehydro-2,6-dideoxyglucose + NADH + H+ <=> UDP-2-acetamido-2,6-dideoxy-alpha-D-glucose + NAD+ (R12760, EC 1.1.1.426). Catalysed by UDP-N-acetyl-alpha-D-quinovosamine dehydrogenase: SOM08_01225.

GDP-L-Fuc biosynthesis, GDP-Man => GDP-L-Fuc (module M01016, complete in this genome):
Step 1: GDP-mannose => GDP-4-dehydro-6-deoxy-D-mannose. GDP-mannose <=> GDP-4-dehydro-6-deoxy-D-mannose + H2O (R00888, EC 4.2.1.47). Catalysed by GDPmannose 4,6-dehydratase: gmd (SOM08_21975).
Step 2: GDP-4-dehydro-6-deoxy-D-mannose => GDP-L-fucose. GDP-L-fucose + NADP+ <=> GDP-4-dehydro-6-deoxy-D-mannose + NADPH + H+ (R05692, EC 1.1.1.271). Catalysed by GDP-L-fucose synthase: SOM08_21970.

UDP-ManNAc3NAcA biosynthesis, UDP-GlcNAc => UDP-ManNAc3NAcA (module M01035, partly present):
Step 1: UDP-N-acetyl-alpha-D-glucosamine => UDP-N-acetyl-2-amino-2-deoxy-D-glucuronate. UDP-N-acetyl-alpha-D-glucosamine + 2 NAD+ + H2O <=> UDP-N-acetyl-2-amino-2-deoxy-D-glucuronate + 2 NADH + 2 H+ (R00421, EC 1.1.1.136). Catalysed by UDP-N-acetyl-D-glucosamine/UDP-N-acetyl-D-galactosamine dehydrogenase: SOM08_01385.
Step 2: UDP-N-acetyl-2-amino-2-deoxy-D-glucuronate => UDP-2-acetamido-2-deoxy-alpha-D-ribo-hex-3-uluronate. UDP-N-acetyl-2-amino-2-deoxy-D-glucuronate + NAD+ <=> UDP-2-acetamido-2-deoxy-alpha-D-ribo-hex-3-uluronate + NADH + H+ (R10140, EC 1.1.1.335). Catalysed by UDP-N-acetyl-2-amino-2-deoxyglucuronate dehydrogenase: SOM08_01380.
Step 3: UDP-2-acetamido-2-deoxy-alpha-D-ribo-hex-3-uluronate => UDP-2-acetamido-3-amino-2,3-dideoxy-alpha-D-glucuronate. UDP-2-acetamido-2-deoxy-alpha-D-ribo-hex-3-uluronate + L-Glutamate <=> UDP-2-acetamido-3-amino-2,3-dideoxy-alpha-D-glucuronate + 2-Oxoglutarate (R10141, EC 2.6.1.98). Catalysed by UDP-2-acetamido-2-deoxy-ribo-hexuluronate aminotransferase: SOM08_01370.
Step 4: UDP-2-acetamido-3-amino-2,3-dideoxy-alpha-D-glucuronate => UDP-2,3-diacetamido-2,3-dideoxy-alpha-D-glucuronate. Acetyl-CoA + UDP-2-acetamido-3-amino-2,3-dideoxy-alpha-D-glucuronate <=> CoA + UDP-2,3-diacetamido-2,3-dideoxy-alpha-D-glucuronate (R10100, EC 2.3.1.201). Catalysed by UDP-2-acetamido-3-amino-2,3-dideoxy-glucuronate N-acetyltransferase: SOM08_01375.
Step 5: UDP-2,3-diacetamido-2,3-dideoxy-alpha-D-glucuronate => UDP-2,3-diacetamido-2,3-dideoxy-alpha-D-mannuronate. Reaction R09600. No gene is listed for this step.

UDP-L-FucNAc biosynthesis, UDP-GlcNAc => UDP-L-FucNAc (module M00923, partly present):
Step 1: UDP-N-acetyl-alpha-D-glucosamine => UDP-2-acetamido-2,6-dideoxy-beta-L-arabino-hexos-4-ulose. UDP-N-acetyl-alpha-D-glucosamine <=> UDP-2-acetamido-2,6-dideoxy-beta-L-arabino-hexos-4-ulose + H2O (R09697, EC 4.2.1.115). Catalysed by UDP-N-acetylglucosamine 4,6-dehydratase: SOM08_01235.
Step 2: UDP-2-acetamido-2,6-dideoxy-beta-L-arabino-hexos-4-ulose => UDP-2-acetamido-2,6-dideoxy-beta-L-lyxo-4-hexulose. Reaction R12553. No gene is listed for this step.
Step 3: UDP-2-acetamido-2,6-dideoxy-beta-L-lyxo-4-hexulose => UDP-2-acetamido-2,6-dideoxy-beta-L-talose. Reaction R12552. No gene is listed for this step.
Step 4: UDP-2-acetamido-2,6-dideoxy-beta-L-talose <=> UDP-N-acetyl-beta-L-fucosamine (R10676, EC 5.1.3.28). Catalysed by UDP-N-acetyl-L-fucosamine synthase: wecB (SOM08_01230).

GDP-DDmanHep biosynthesis, sedoheptulose-7P => GDP-DDmanHep (module M01028, partly present):
Step 1: Sedoheptulose 7-phosphate <=> D-glycero-alpha-D-manno-Heptose 7-phosphate (R09769, EC 5.3.1.28). Catalysed by D-sedoheptulose 7-phosphate isomerase: SOM08_19745.
Step 2: D-glycero-alpha-D-manno-Heptose 7-phosphate => D-glycero-alpha-D-manno-Heptose 1,7-bisphosphate. Reaction R09770. No gene is listed for this step.
Step 3: D-glycero-alpha-D-manno-Heptose 1,7-bisphosphate => D-glycero-alpha-D-manno-Heptose 1-phosphate. D-glycero-alpha-D-manno-Heptose 1,7-bisphosphate + H2O <=> D-glycero-alpha-D-manno-Heptose 1-phosphate + Orthophosphate (R09771, EC 3.1.3.83). Catalysed by D-glycero-D-manno-heptose 1,7-bisphosphate phosphatase: gmhB (SOM08_02175).
Step 4: D-glycero-alpha-D-manno-Heptose 1-phosphate => GDP-D-glycero-alpha-D-manno-heptose. Reaction R09772. No gene is listed for this step.

Further reactions:
  UDP-glucose => UDP-glucuronate. UDP-glucose + H2O + 2 NAD+ <=> UDP-glucuronate + 2 NADH + 2 H+ (R00286, EC 1.1.1.22). Catalysed by UDPglucose 6-dehydrogenase: SOM08_13530.
  Sedoheptulose 7-phosphate <=> D-glycero-beta-D-manno-Heptose 7-phosphate (R05645, EC 5.3.1.28). Catalysed by D-sedoheptulose 7-phosphate isomerase: SOM08_19745.
  D-glycero-beta-D-manno-Heptose 1,7-bisphosphate => D-glycero-beta-D-manno-Heptose 1-phosphate. D-glycero-beta-D-manno-Heptose 1,7-bisphosphate + H2O <=> D-glycero-beta-D-manno-Heptose 1-phosphate + Orthophosphate (R05647, EC 3.1.3.82). Catalysed by D-glycero-D-manno-heptose 1,7-bisphosphate phosphatase: gmhB.
  CDP-4-dehydro-6-deoxy-D-glucose => CDP-4-dehydro-3,6-dideoxy-D-glucose. CDP-4-dehydro-3,6-dideoxy-D-glucose + NAD+ + H2O <=> CDP-4-dehydro-6-deoxy-D-glucose + NADH + H+ (R03391, EC 1.17.1.1). Catalysed by CDP-4-dehydro-6-deoxyglucose reductase, E3: SOM08_05240, SOM08_16890, SOM08_20180.
  CDP-4-dehydro-6-deoxy-D-glucose => CDP-4-dehydro-3,6-dideoxy-D-glucose. CDP-4-dehydro-3,6-dideoxy-D-glucose + NADP+ + H2O <=> CDP-4-dehydro-6-deoxy-D-glucose + NADPH + H+ (R03392, EC 1.17.1.1). Catalysed by CDP-4-dehydro-6-deoxyglucose reductase, E3: SOM08_05240, SOM08_16890, SOM08_20180.
  UDP-N-acetyl-D-galactosamine => UDP-N-acetyl-D-galactosaminuronic acid. UDP-N-acetyl-D-galactosamine + 2 NAD+ + H2O <=> UDP-N-acetyl-D-galactosaminuronic acid + 2 NADH + 2 H+ (R06894, EC 1.1.1.-). Catalysed by UDP-N-acetyl-D-glucosamine/UDP-N-acetyl-D-galactosamine dehydrogenase: SOM08_01385.
  UDP-N-acetyl-alpha-D-glucosamine <=> UDP-N-acetyl-D-mannosamine (R00420, EC 5.1.3.14). Catalysed by UDP-N-acetylglucosamine 2-epimerase (non-hydrolysing): wecB.
  D-Mannose 1-phosphate <=> GDP-mannose. GTP + D-Mannose 1-phosphate <=> Diphosphate + GDP-mannose (R00885, EC 2.7.7.13). Catalysed by mannose-1-phosphate guanylyltransferase / mannose-6-phosphate isomerase: SOM08_16235.
  D-Glucose 1-phosphate <=> UDP-glucose. UTP + D-Glucose 1-phosphate <=> Diphosphate + UDP-glucose (R00289, EC 2.7.7.9). Catalysed by UTP--glucose-1-phosphate uridylyltransferase: galU (SOM08_16230).
  N-Acetyl-alpha-D-glucosamine 1-phosphate => UDP-N-acetyl-alpha-D-glucosamine. UTP + N-Acetyl-alpha-D-glucosamine 1-phosphate <=> Diphosphate + UDP-N-acetyl-alpha-D-glucosamine (R00416, EC 2.7.7.23). Catalysed by bifunctional UDP-N-acetylglucosamine pyrophosphorylase / glucosamine-1-phosphate N-acetyltransferase: glmU (SOM08_02755).

Modules complete in this genome:
  CMP-KDO biosynthesis, ribulose-5P => CMP-KDO (M00063)
  dTDP-L-Rha biosynthesis, Glc-1P => dTDP-L-Rha (M00793)
  GDP-L-Fuc biosynthesis, GDP-Man => GDP-L-Fuc (M01016)
  UDP-QuiNAc biosynthesis, UDP-GlcNAc => UDP-QuiNAc (M01009)
